Pathway: ABC transporters - Bidens hawaiensis
KEGG pathway bhw02010
Organism: Bidens hawaiensis (Eukaryotes > Plants > Eudicots > Daisy family)
Genes are placed on KEGG's reference pathway by orthology. The organism may not use every step.
Only part of this genome's gene assignments is listed here.
Class: Environmental Information Processing > Membrane transport

[Genes]
143602695: ABC transporter B family member 21-like [K05658; EC 7.6.2.2]
143533731: ABC transporter B family member 25, mitochondrial-like [K05662]
143590153: ABC transporter B family member 25, mitochondrial-like [K05662]
143583485: ATP-binding cassette, subfamily C (CFTR/MRP), member 10 [K05674]
143536718: ABC transporter G family member 11-like [K05681]
143538652: ABC transporter G family member 1-like [K05681]
143553461: ABC transporter G family member 1-like [K05681]
143557754: ABC transporter G family member 5-like [K05681]
143558625: ABC transporter G family member 25-like [K05681]
143575672: ABC transporter G family member 15-like isoform X1 [K05681]
143579011: ABC transporter G family member 26-like [K05681]
143585121: ABC transporter G family member 4-like [K05681]
143586789: ABC transporter G family member 15-like [K05681]
143595413: ABC transporter G family member 25-like [K05681]
143604149: ABC transporter G family member 7-like [K05681]
143618982: ABC transporter G family member 20-like [K05681]
143622935: ABC transporter G family member 22-like [K05681]
143631996: ABC transporter G family member 25-like [K05681]
143544609: pleiotropic drug resistance protein 1-like [K08711]
143554884: ABC transporter G family member 31-like [K08711]
143567951: ABC transporter G family member 35-like [K08711]
143594190: pleiotropic drug resistance protein 1-like [K08711]
143600565: pleiotropic drug resistance protein 3-like [K08711]
143625666: ABC transporter G family member 35-like [K08711]
